EMBL GEMs Desulfobacterium vacuolatum DSM 3385: Central Metabolism
Organism: Desulfobacterium vacuolatum DSM 3385
3 reactions and 6 genes.
The model file names no subsystems; reactions are grouped by the subsystem or pathway that their identifiers have in BiGG, VMH, KEGG or MetaCyc, so a group may be only a fragment of its pathway.

reaction | equation | compartment | EC | gene rule | PMID
OOR2r: 2-ketoglutarate ferredoxin oxidoreductase | 2-Oxoglutarate + CoA + Ferredoxin (oxidized form 4:2) => CO2 + H+ + Succinyl-CoA + Ferredoxin (reduced form 4:2) | cytosol | - | WP_084069817.1 and WP_084069818.1 and WP_084069819.1 and WP_084069820.1 | -
OCOAT1: 3-oxoacid CoA-transferase (Succinyl-CoA: acetoacetate) | Acetoacetate + Succinyl-CoA => Acetoacetyl-CoA + Succinate | cytosol | 2.8.3.5 | WP_084069153.1 | -
PPDK: Pyruvate,phosphate dikinase. | ATP + Phosphate + Pyruvate => AMP + H+ + Phosphoenolpyruvate + Diphosphate | cytosol | 2.7.9.1 | WP_084067077.1 | -